Sec pathway in Rheinheimera mangrovi LHK132

Genome GCF_003990335.1 (Gammaproteobacteria); 8 of 9 orthologous groups present.

- SecA, Preprotein translocase subunit SecA (COG0653): EK374_RS17925 (WP_127025901.1, 904 aa)
- SecB, Preprotein translocase subunit SecB (COG1952): EK374_RS03260 (WP_127020098.1, 157 aa)
- SecE, Preprotein translocase subunit SecE (COG0690): EK374_RS01425 (WP_127019488.1, 124 aa)
- SecG, Protein translocase subunit SecG (COG1314): EK374_RS15125 (WP_127025328.1, 112 aa)
- SecY, Preprotein translocase subunit SecY (COG0201): EK374_RS01595 (WP_127019520.1, 442 aa)
- Srp, Signal recognition particle GTPase Srp/Ffh (COG0541): EK374_RS04620 (WP_127020567.1, 455 aa)
- FtsY, Signal recognition particle GTPase FtsY (COG0552): EK374_RS03210 (WP_127020079.1, 394 aa)
- YidC, Membrane protein insertase Oxa1/YidC/SpoIIIJ (COG0706): EK374_RS20620 (WP_127026394.1, 544 aa)
Not found in this genome: Oxa1 (COG1422)
